A KEGG organism pathway
Organism: Bradyrhizobium guangdongense (Prokaryotes > Bacteria > Alphaproteobacteria > Bradyrhizobium)
Projected from a reference pathway through KEGG orthologs, so not all of it need apply to this organism.

Reaction sequence 1:
1. D-Fructose 6-phosphate <=> D-Mannose 6-phosphate. D-Mannose 6-phosphate <=> D-Fructose 6-phosphate (R00772, EC 5.3.1.8). Catalysed by mannose-6-phosphate isomerase: X265_03770; mannose-1-phosphate guanylyltransferase / mannose-6-phosphate isomerase: X265_14090, X265_29260.
2. D-Mannose 6-phosphate <=> D-Mannose 1-phosphate (R01818, EC 5.4.2.8). Catalysed by phosphomannomutase / phosphoglucomutase: X265_04400.
3. D-Mannose 1-phosphate => GDP-mannose. GTP + D-Mannose 1-phosphate <=> Diphosphate + GDP-mannose (R00885, EC 2.7.7.13). Catalysed by mannose-1-phosphate guanylyltransferase / mannose-6-phosphate isomerase: X265_14090, X265_29260.

Reaction sequence 2:
1. GDP-mannose => GDP-4-dehydro-6-deoxy-D-mannose. GDP-mannose <=> GDP-4-dehydro-6-deoxy-D-mannose + H2O (R00888, EC 4.2.1.47). Catalysed by GDPmannose 4,6-dehydratase: gmd (X265_37195), gmd (X265_23060), gmd (X265_13830).
2. GDP-4-dehydro-6-deoxy-D-mannose => GDP-L-fucose. GDP-L-fucose + NADP+ <=> GDP-4-dehydro-6-deoxy-D-mannose + NADPH + H+ (R05692, EC 1.1.1.271). Catalysed by GDP-L-fucose synthase: X265_23055, X265_13825.

Further reactions:
D-Fructose => D-Fructose 6-phosphate. ATP + D-Fructose <=> ADP + D-Fructose 6-phosphate (R00760, EC 2.7.1.4). Catalysed by fructokinase: X265_24920.
D-Fructose 6-phosphate => D-Fructose 1,6-bisphosphate. ATP + D-Fructose 6-phosphate <=> ADP + D-Fructose 1,6-bisphosphate (R00756, EC 2.7.1.11). Catalysed by 6-phosphofructokinase 2: X265_27615.
D-Fructose 1,6-bisphosphate => D-Fructose 6-phosphate. D-Fructose 1,6-bisphosphate + H2O <=> D-Fructose 6-phosphate + Orthophosphate (R00762, EC 3.1.3.11). Catalysed by fructose-1,6-bisphosphatase I: X265_38530, X265_28130; fructose-1,6-bisphosphatase II / sedoheptulose-1,7-bisphosphatase: glpX (X265_18330).
D-Fructose 1,6-bisphosphate <=> D-Glyceraldehyde 3-phosphate. D-Fructose 1,6-bisphosphate <=> Glycerone phosphate + D-Glyceraldehyde 3-phosphate (R01068, EC 4.1.2.13). Catalysed by fructose-bisphosphate aldolase, class I: X265_07035; fructose-bisphosphate aldolase, class II: X265_07040, X265_28115.
D-Glyceraldehyde 3-phosphate <=> Glycerone phosphate (R01015, EC 5.3.1.1). Catalysed by triosephosphate isomerase (TIM): X265_20600.
D-Fructose 1-phosphate <=> Glycerone phosphate + D-Glyceraldehyde (R02568, EC 4.1.2.13). Catalysed by fructose-bisphosphate aldolase, class I: X265_07035; fructose-bisphosphate aldolase, class II: X265_07040, X265_28115.
D-Mannose => D-Mannose 6-phosphate. Protein N(pi)-phospho-L-histidine + D-Mannose <=> Protein histidine + D-Mannose 6-phosphate (R02630, EC 2.7.1.191). Catalysed by mannose PTS system EIIA component: X265_04300.
2-Dehydro-3-deoxy-L-rhamnonate => 2,4-Diketo-3-deoxy-L-fuconate. 2-Dehydro-3-deoxy-L-rhamnonate + NAD+ <=> 2,4-Diketo-3-deoxy-L-fuconate + NADH + H+ (R11339, EC 1.1.1.401). Catalysed by 2-dehydro-3-deoxy-L-rhamnonate dehydrogenase (NAD+): X265_23805.
D-Sorbitol <=> D-Fructose. D-Sorbitol + NAD+ <=> D-Fructose + NADH + H+ (R00875, EC 1.1.1.14). Catalysed by L-iditol 2-dehydrogenase: X265_23340.
alpha-D-Glucose <=> D-Fructose (R00878, EC 5.3.1.5). Catalysed by xylose isomerase: xylA (X265_34300).
L-Fuculose 1-phosphate => (S)-Lactaldehyde + Glycerone phosphate. L-Fuculose 1-phosphate <=> Glycerone phosphate + (S)-Lactaldehyde (R02262, EC 4.1.2.17). Catalysed by L-fuculose-phosphate aldolase: X265_11545.
D-Allose 6-phosphate <=> D-Allulose 6-phosphate (R09030, EC 5.3.1.6). Catalysed by ribose 5-phosphate isomerase B: rpiB (X265_34335).
L-Fucose => L-Fucono-1,5-lactone. L-Fucose + NAD+ <=> L-Fucono-1,5-lactone + NADH + H+ (R08926, EC 1.1.1.122). Catalysed by D-threo-aldose 1-dehydrogenase: X265_34280.
L-Fucono-1,5-lactone => L-Fuconate. L-Fucono-1,5-lactone + H2O <=> L-Fuconate (R10689, EC 3.1.1.120). Catalysed by L-fucono-1,5-lactonase: X265_34275.
2-Dehydro-3-deoxy-L-fuconate => 2,4-Diketo-3-deoxy-L-fuconate. 2-Dehydro-3-deoxy-L-fuconate + NAD+ <=> 2,4-Diketo-3-deoxy-L-fuconate + NADH + H+ (R10690, EC 1.1.1.434). Catalysed by 2-dehydro-3-deoxy-L-fuconate 4-dehydrogenase: X265_23800.

This pathway is Fructose and mannose metabolism - Bradyrhizobium guangdongense.
KEGG pathway bgq00051
Class: Metabolism > Carbohydrate metabolism

Modules complete in this genome:
GDP-L-Fuc biosynthesis, GDP-Man => GDP-L-Fuc (M01016)
GDP-Man biosynthesis, Fru-6P => GDP-Man (M01000)
